A KEGG organism pathway
Organism: Ovis canadensis (bighorn sheep) (Eukaryotes > Animals > Mammals > Artiodactyla)
Genes are placed on KEGG's reference pathway by orthology. The organism may not use every step.
Only part of this genome's gene assignments is listed here.

## Reactions
* Malonyl-[acp] methyl ester => 3-Ketoglutaryl-[acp] methyl ester. Malonyl-[acp] methyl ester + Malonyl-[acyl-carrier protein] <=> 3-Ketoglutaryl-[acp] methyl ester + CO2 + Acyl-carrier protein (R10115, EC 2.3.1.179). Catalysed by 3-oxoacyl-[acyl-carrier-protein] synthase II: OXSM (138430775).
* Glutaryl-[acp] methyl ester => 3-Ketopimeloyl-[acp] methyl ester. Glutaryl-[acp] methyl ester + Malonyl-[acyl-carrier protein] <=> 3-Ketopimeloyl-[acp] methyl ester + CO2 + Acyl-carrier protein (R10119, EC 2.3.1.179). Catalysed by 3-oxoacyl-[acyl-carrier-protein] synthase II: OXSM.
* Biotin => Biotinyl-5'-AMP. ATP + Biotin <=> Diphosphate + Biotinyl-5'-AMP (R01074, EC 6.3.4.10, 6.3.4.11, 6.3.4.15, 6.3.4.9). Catalysed by biotin---protein ligase: HLCS (138427826).
* Biotinyl-5'-AMP => Holo-[carboxylase]. Biotinyl-5'-AMP + Apo-[carboxylase] <=> AMP + Holo-[carboxylase] (R05145, EC 6.3.4.10, 6.3.4.11, 6.3.4.15, 6.3.4.9). Catalysed by biotin---protein ligase: HLCS.
* Biocytin => L-Lysine + Biotin. Biocytin + H2O <=> Biotin + L-Lysine (R01077, EC 3.5.1.12). Catalysed by biotinidase: BTD (138428144).

This pathway is Biotin metabolism - Ovis canadensis (bighorn sheep).
KEGG pathway ocan00780
Class: Metabolism > Metabolism of cofactors and vitamins

Biotin (vitamin H or vitamin B7) is the essential cofactor of biotin-dependent carboxylases, such as pyruvate carboxylase and acetyl-CoA carboxylase. Mammals cannot synthesize biotin, while in bacteria, fungi, and plants it is synthesized from pimelate thioester through different pathways. In E. coli and many organisms, pimelate thioester is derived from malonyl-ACP. The pathway starts with the methylation to malonyl-ACP methyl ester, followed by the fatty acid chain elongation cycle to form pimeloyl-ACP methyl ester, which is then demethylated to form pimeloyl-ACP. Pimeloyl-ACP is converted to biotin through the final four steps in the biotin bicyclic ring assembly, which are conserved among biotin-producing organisms. In B. subtilis, biotin is derived from pimeloyl-ACP formed by oxidative cleavage of long-chain acyl-ACPs. Some bacteria synthesize biotin from pimeloyl-CoA derived from pimelate. Biotin is covalently attached to biotin-dependent carboxylase by biotin protein ligase, also known as holocarboxylase synthase in mammals, to form an active holocarboxylase. After degradation of the biotinylated carboxylase into biocytin, it is further degraded by biotinidase to release free biotin, which is recycled in holocarboxylase synthesis. Biotin is catabolized by beta-oxidation of the valeric acid side chain or oxidation of sulfur in the heterocyclic ring.
